MapMan bin: Carbohydrate metabolism > gluconeogenesis
Species: Cyanidioschyzon merolae
Database: MapMan bin assignment (Mercator4 X4, Ensembl Plants 39)
Identifier: 3.11
Parent bin: Carbohydrate metabolism
Child terms with annotated genes: Carbohydrate metabolism > gluconeogenesis > phosphoenolpyruvate carboxykinase (1); Carbohydrate metabolism > gluconeogenesis > cytosolic fructose-1,6-bisphosphatase (1)

Carbohydrate metabolism > gluconeogenesis > phosphoenolpyruvate carboxykinase (1):
CMN285C

Carbohydrate metabolism > gluconeogenesis > cytosolic fructose-1,6-bisphosphatase (1):
CYME_CMP129C
